Organism: Devosia aurantiaca. Proteins placed by automatic annotation (unreviewed entries).

Member: anhydro-N-acetylmuramic acid kinase (EC 2.7.1.170). Genes: anmK (G5575_16370, A0A6M1SP89)
  1,6-anhydro-N-acetyl-beta-muramate + ATP + H2O = N-acetyl-D-muramate 6-phosphate + ADP + H(+) [RHEA:24952]

Pathway: peptidoglycan recycling (cell wall biogenesis) in Devosia aurantiaca.
